L-tryptophan biosynthesis in Syntrophothermus lipocalidus DSM 12680

Class: Amino-acid biosynthesis. Proteins placed by automatic annotation (unreviewed entries).

Sub-pathway: L-tryptophan from chorismate
Step 2 of 5: anthranilate phosphoribosyltransferase (EC 2.4.2.18). Genes: trpD (Slip_1752, D7CP73)
  N-(5-phospho-beta-D-ribosyl)anthranilate + diphosphate = 5-phospho-alpha-D-ribose 1-diphosphate + anthranilate [RHEA:11768]
Step 3 of 5: phosphoribosylanthranilate isomerase (EC 5.3.1.24). Genes: trpF (Slip_0784, D7CLH9)
  N-(5-phospho-beta-D-ribosyl)anthranilate = 1-(2-carboxyphenylamino)-1-deoxy-D-ribulose 5-phosphate [RHEA:21540]
Step 4 of 5: indole-3-glycerol-phosphate synthase (EC 4.1.1.48). Genes: Slip_1751 (D7CP72)
  1-(2-carboxyphenylamino)-1-deoxy-D-ribulose 5-phosphate + H(+) = (1S,2R)-1-C-(indol-3-yl)glycerol 3-phosphate + CO2 + H2O [RHEA:23476]
Step 5 of 5: tryptophan synthase (EC 4.2.1.20). Genes: trpB (Slip_0534, D7CKT3), trpA (Slip_1749, D7CP70), trpB (Slip_1750, D7CP71)
  (1S,2R)-1-C-(indol-3-yl)glycerol 3-phosphate + L-serine = D-glyceraldehyde 3-phosphate + L-tryptophan + H2O [RHEA:10532]
